Urea degradation in Mycobacterium [tuberculosis] TKK-01-0051

Class: Nitrogen metabolism. Proteins placed by automatic annotation (unreviewed entries).

Sub-pathway: CO(2) and NH(3) from urea (urease route)
Step 1 of 1: urease (EC 3.5.1.5). Genes: ureC (K875_04674, A0A051TQA8), ureB (K875_04675, A0A051TQN5)
  urea + 2 H2O + H(+) = hydrogencarbonate + 2 NH4(+) [RHEA:20557]
